Organism: Ectocarpus siliculosus. Proteins placed by automatic annotation (unreviewed entries).

Sub-pathway: (R)-mevalonate from acetyl-CoA
Step 2 of 3: hydroxymethylglutaryl-CoA synthase (EC 2.3.3.10). Genes: HMGS1 (Esi_0131_0082, D8LEJ9)
  acetoacetyl-CoA + acetyl-CoA + H2O = (3S)-3-hydroxy-3-methylglutaryl-CoA + CoA + H(+) [RHEA:10188]

Pathway: (R)-mevalonate biosynthesis (metabolic intermediate biosynthesis) in Ectocarpus siliculosus.
